secondary metabolism > wax;lipid metabolism > FA synthesis and FA elongation > fatty acid elongase;lipid metabolism > FA synthesis and FA elongation > beta ketoacyl CoA synthase
Chlamydomonas reinhardtii, MapMan bin assignment (MapMan 3, JGI v5.5)

Parent bin: secondary metabolism > wax;lipid metabolism > FA synthesis and FA elongation > fatty acid elongase;lipid metabolism > FA synthesis and FA elongation

Genes assigned to this bin (1):
- CHLRE_17g722150v5 (uncharacterized protein)
